Organism: Asparagus officinalis
Source: MapMan bin assignment (PLAZA 5.0)

Genes assigned to this bin (2):
- evm.TU.AsparagusV1_01.361.V1.1
- evm.TU.AsparagusV1_06.873.V1.1

MapMan bin: Protein biosynthesis > ribosome biogenesis > rRNA biosynthesis > RNA endonuclease (FCF1)
Identifier: 17.1.1.7
Parent bin: Protein biosynthesis > ribosome biogenesis > rRNA biosynthesis
